Organism: Homo sapiens

Components:
1. SPINK7 (Serine protease inhibitor Kazal-type 7, UniProt P58062)
2. SMPX (Small muscular protein, UniProt Q9UHP9)

hu.MAP: huMAP3_14005.1
Evidence: machine learning method evidence used in automatic assertion (ECO:0008004)

Complex: Predicted complex SMPX-SPINK7
Complex Portal accession: CPX-18825